Organism: Echinococcus multilocularis. Proteins placed by automatic annotation (unreviewed entries).

Member: glycogen(starch) synthase (EC 2.4.1.11). Genes: EmuJ_001029800 (A0A068YCT3)
  [(1->4)-alpha-D-glucosyl](n) + UDP-alpha-D-glucose = [(1->4)-alpha-D-glucosyl](n+1) + UDP + H(+) [RHEA:18549]
Member: UTP--glucose-1-phosphate uridylyltransferase (EC 2.7.7.9). Genes: EmuJ_000843500 (A0A068Y7S5), EmuJ_000193500 (A0A087W0N7)
  alpha-D-glucose 1-phosphate + UTP + H(+) = UDP-alpha-D-glucose + diphosphate [RHEA:19889]

Pathway: glycogen biosynthesis (glycan biosynthesis) in Echinococcus multilocularis.
